# Carbohydrate metabolism > mannose metabolism

Organism: Anthoceros agrestis
Source: MapMan bin assignment (PLAZA 5.0)

Carbohydrate metabolism > mannose metabolism > phosphomannose isomerase (PMI) (1):
- AagrBONN_evm.TU.Sc2ySwM_228.5697

Carbohydrate metabolism > mannose metabolism > phosphomannomutase (2):
AagrBONN_evm.TU.Sc2ySwM_117.2596, AagrBONN_evm.TU.Sc2ySwM_340.254

Carbohydrate metabolism > mannose metabolism > aldose 6-phosphate reductase (1):
- AagrBONN_evm.TU.Sc2ySwM_228.3666

Identifier: 3.6
Parent bin: Carbohydrate metabolism
Child terms with annotated genes: Carbohydrate metabolism > mannose metabolism > phosphomannose isomerase (PMI) (1); Carbohydrate metabolism > mannose metabolism > phosphomannomutase (2); Carbohydrate metabolism > mannose metabolism > aldose 6-phosphate reductase (1)
